Solute transport > carrier-mediated transport > DMT superfamily > NST-TPT group > nucleotide sugar transporter (UAfT)
Secale cereale, MapMan bin assignment (PLAZA 5.0)

Identifier: 24.2.1.1.10
Parent bin: Solute transport > carrier-mediated transport > DMT superfamily > NST-TPT group

Genes assigned to this bin (6):
GWHGASIY004058, GWHGASIY016289, GWHGASIY018310, GWHGASIY025389, GWHGASIY039446, GWHGASIY042529
